Pathway: Lysine degradation - Citrobacter arsenatis
KEGG pathway cars00310
Organism: Citrobacter arsenatis (Prokaryotes > Bacteria > Enterobacteria > Citrobacter)
The steps and any description are KEGG's general ones. This genome's genes are matched to them by orthology.
Class: Metabolism > Amino acid metabolism

## Lysine degradation, bacteria, L-lysine => succinate (module M00956, complete in this genome)
1. L-Lysine => Cadaverine. L-Lysine <=> Cadaverine + CO2 (R00462, EC 4.1.1.18). Catalysed by lysine decarboxylase: ldcC (E1B03_05430).
2. Cadaverine => 5-Aminopentanal. Cadaverine + 2-Oxoglutarate <=> 5-Aminopentanal + L-Glutamate (R12214, EC 2.6.1.82). Catalysed by putrescine aminotransferase: ygjG (E1B03_22890).
3. 5-Aminopentanal => 5-Aminopentanoate. 5-Aminopentanal + NAD+ + H2O <=> 5-Aminopentanoate + NADH + H+ (R12215, EC 1.2.1.19). Catalysed by aminobutyraldehyde dehydrogenase: patD (E1B03_13645).
4. 5-Aminopentanoate <=> 5-Oxopentanoate. 5-Aminopentanoate + 2-Oxoglutarate <=> 5-Oxopentanoate + L-Glutamate (R02274, EC 2.6.1.48). Catalysed by 4-aminobutyrate aminotransferase / (S)-3-amino-2-methylpropionate transaminase / 5-aminovalerate transaminase: gabT (E1B03_20435).
5. 5-Oxopentanoate <=> Glutarate. 5-Oxopentanoate + NAD+ + H2O <=> Glutarate + NADH + H+ (R02401, EC 1.2.1.20). Catalysed by succinate-semialdehyde dehydrogenase / glutarate-semialdehyde dehydrogenase: gabD (E1B03_20430).
6. Glutarate + 2-Oxoglutarate => (S)-2-Hydroxyglutarate + Succinate. Glutarate + 2-Oxoglutarate + Oxygen <=> (S)-2-Hydroxyglutarate + Succinate + CO2 (R12216, EC 1.14.11.64). Catalysed by glutarate dioxygenase: csiD (E1B03_20420).
7. (S)-2-Hydroxyglutarate => 2-Oxoglutarate. (S)-2-Hydroxyglutarate + Quinone <=> 2-Oxoglutarate + Hydroquinone (R12217, EC 1.1.5.13). Catalysed by (S)-2-hydroxyglutarate dehydrogenase: lhgO (E1B03_20425).

## Lysine degradation, bacteria, L-lysine => glutarate => succinate/acetyl-CoA (module M00957, partly present)
1. L-Lysine => 5-Aminopentanamide. Reaction R00449. No gene is listed for this step.
2. 5-Aminopentanamide => 5-Aminopentanoate. Reaction R02273. No gene is listed for this step.
3. 5-Aminopentanoate <=> 5-Oxopentanoate. Reaction R02274 (gabT), as in step 4 of module M00956.
4. 5-Oxopentanoate <=> Glutarate. Reaction R02401 (gabD), as in step 5 of module M00956.
5. Glutarate + 2-Oxoglutarate => (S)-2-Hydroxyglutarate + Succinate. Reaction R12216 (csiD), as in step 6 of module M00956.
6. (S)-2-Hydroxyglutarate => 2-Oxoglutarate. Reaction R12217 (lhgO), as in step 7 of module M00956.
7. From the product of step 4: Glutarate => Glutaryl-CoA. Reaction R13035. No gene is listed for this step.
8. Glutaryl-CoA => Crotonoyl-CoA. Reaction R02488. No gene is listed for this step.
9. Crotonoyl-CoA => (S)-3-Hydroxybutanoyl-CoA. (S)-3-Hydroxybutanoyl-CoA <=> Crotonoyl-CoA + H2O (R03026, EC 4.2.1.17). Catalysed by 3-hydroxyacyl-CoA dehydrogenase / enoyl-CoA hydratase / 3-hydroxybutyryl-CoA epimerase: fadJ (E1B03_18660); 3-hydroxyacyl-CoA dehydrogenase / enoyl-CoA hydratase / 3-hydroxybutyryl-CoA epimerase / enoyl-CoA isomerase: fadB (E1B03_01595).
10. (S)-3-Hydroxybutanoyl-CoA <=> Acetoacetyl-CoA. (S)-3-Hydroxybutanoyl-CoA + NAD+ <=> Acetoacetyl-CoA + NADH + H+ (R01975, EC 1.1.1.35). Catalysed by 3-hydroxyacyl-CoA dehydrogenase / enoyl-CoA hydratase / 3-hydroxybutyryl-CoA epimerase: fadJ; 3-hydroxyacyl-CoA dehydrogenase / enoyl-CoA hydratase / 3-hydroxybutyryl-CoA epimerase / enoyl-CoA isomerase: fadB.
11. Acetoacetyl-CoA => Acetyl-CoA. 2 Acetyl-CoA <=> CoA + Acetoacetyl-CoA (R00238, EC 2.3.1.9). Catalysed by acetyl-CoA C-acetyltransferase: E1B03_13345, E1B03_18115, E1B03_21580.

## Further reactions
  L-Lysine <=> D-Lysine (R00460, EC 5.1.1.10). Catalysed by amino-acid racemase: E1B03_21550.
  2-Oxoadipate => (R)-2-Hydroxyglutarate. 2-Oxoadipate + Oxygen <=> (R)-2-Hydroxyglutarate + CO2 (R13011, EC 1.13.11.93). Catalysed by 2-oxoadipate dioxygenase/decarboxylase: E1B03_13755.
  (R)-2-Hydroxyglutarate <=> 2-Oxoglutarate (R13036, EC 1.1.-.-). Catalysed by (R)-2-hydroxyglutarate dehydrogenase: E1B03_12110.
  [Dihydrolipoyllysine-residue succinyltransferase] S-glutaryldihydrolipoyllysine => Glutaryl-CoA. Glutaryl-CoA + Enzyme N6-(dihydrolipoyl)lysine <=> CoA + [Dihydrolipoyllysine-residue succinyltransferase] S-glutaryldihydrolipoyllysine (R02571, EC 2.3.1.61). Catalysed by 2-oxoglutarate dehydrogenase E2 component (dihydrolipoamide succinyltransferase): odhB (E1B03_08715).
  Enzyme N6-(dihydrolipoyl)lysine => Enzyme N6-(lipoyl)lysine. Enzyme N6-(dihydrolipoyl)lysine + NAD+ <=> Enzyme N6-(lipoyl)lysine + NADH + H+ (R07618, EC 1.8.1.4). Catalysed by dihydrolipoyl dehydrogenase: lpdA (E1B03_05125).
  (S)-5-Amino-3-oxohexanoic acid => Acetoacetate + L-3-Aminobutyryl-CoA. (S)-5-Amino-3-oxohexanoic acid + Acetyl-CoA <=> L-3-Aminobutyryl-CoA + Acetoacetate (R10564, EC 2.3.1.247). Catalysed by 3-keto-5-aminohexanoate cleavage enzyme: E1B03_08745.
  Acetoacetate + Butanoyl-CoA => Acetoacetyl-CoA. Butanoyl-CoA + Acetoacetate <=> Butanoic acid + Acetoacetyl-CoA (R01365, EC 2.8.3.9). Catalysed by acetate CoA/acetoacetate CoA-transferase alpha subunit: atoD (E1B03_18100); acetate CoA/acetoacetate CoA-transferase beta subunit: E1B03_18105.
  D-Lysine => Cadaverine. D-Lysine <=> Cadaverine + CO2 (R12305, EC 4.1.1.116). Catalysed by D-ornithine/D-lysine decarboxylase: E1B03_18525.

## Modules complete in this genome
  Lysine degradation, bacteria, L-lysine => succinate (M00956)
